Pathway: D-Amino acid metabolism - Sphingomonas panacis
KEGG pathway span00470
Organism: Sphingomonas panacis (Prokaryotes > Bacteria > Alphaproteobacteria > Sphingomonas)
Derived from the reference map by orthology, which does not show that the pathway is active here.
Class: Metabolism > Metabolism of other amino acids

Hydroxyproline degradation, trans-4-hydroxy-L-proline => 2-oxoglutarate (module M00948, partly present)
Step 1: Hydroxyproline <=> cis-4-Hydroxy-D-proline (R03296, EC 5.1.1.8). Catalysed by 4-hydroxyproline epimerase: AWL63_14825.
Step 2: cis-4-Hydroxy-D-proline => 1-Pyrroline-4-hydroxy-2-carboxylate. Reaction R11428. No gene is listed for this step.
Step 3: 1-Pyrroline-4-hydroxy-2-carboxylate => 2,5-Dioxopentanoate. 1-Pyrroline-4-hydroxy-2-carboxylate + H2O <=> 2,5-Dioxopentanoate + Ammonia (R02280, EC 3.5.4.22). Catalysed by 1-pyrroline-4-hydroxy-2-carboxylate deaminase: AWL63_14820.
Step 4: 2,5-Dioxopentanoate => 2-Oxoglutarate. 2,5-Dioxopentanoate + NADP+ + H2O <=> 2-Oxoglutarate + NADPH + H+ (R00264, EC 1.2.1.26). Catalysed by 2,5-dioxopentanoate dehydrogenase: AWL63_01175.

Further reactions
* D-Arginine => 5-Guanidino-2-oxopentanoate. D-Arginine + Acceptor + H2O <=> 5-Guanidino-2-oxopentanoate + Ammonia + Reduced acceptor (R11018, EC 1.4.99.6). Catalysed by D-arginine dehydrogenase: AWL63_14290.
* L-Arginine <=> D-Arginine (R00567, EC 5.1.1.10). Catalysed by amino-acid racemase: AWL63_19380.
* L-Alanine <=> D-Alanine (R00401, EC 5.1.1.1). Catalysed by alanine racemase: AWL63_12030.
* D-Alanine => D-Alanyl-D-alanine. ATP + 2 D-Alanine <=> ADP + Orthophosphate + D-Alanyl-D-alanine (R01150, EC 6.3.2.4). Catalysed by D-alanine-D-alanine ligase: AWL63_11870.
* L-Glutamine <=> D-Glutamine (R00579, EC 5.1.1.10). Catalysed by amino-acid racemase: AWL63_19380.
* D-Glutamine => D-Glutamate. D-Glutamine + H2O <=> D-Glutamate + Ammonia (R01579, EC 3.5.1.2). Catalysed by glutaminase: AWL63_12305; phosphoribosylformylglycinamidine synthase subunit PurQ / glutaminase: AWL63_20920.
* D-Glutamate => UDP-N-acetylmuramoyl-L-alanyl-D-glutamate. ATP + UDP-N-acetylmuramoyl-L-alanine + D-Glutamate <=> ADP + Orthophosphate + UDP-N-acetylmuramoyl-L-alanyl-D-glutamate (R02783, EC 6.3.2.9). Catalysed by UDP-N-acetylmuramoylalanine--D-glutamate ligase: AWL63_11845.
* N-Acetyl-D-glutamate <=> N-Acetyl-L-glutamate (R13097, EC 5.1.1.25). Catalysed by L-Ala-D/L-Glu epimerase / N-acetyl-D-glutamate racemase: AWL63_22690.
* L-Glutamate <=> D-Glutamate (R00260, EC 5.1.1.3). Catalysed by glutamate racemase: AWL63_01285.
* L-Serine <=> D-Serine (R00589, EC 5.1.1.10). Catalysed by amino-acid racemase: AWL63_19380.
* L-Ornithine <=> D-Ornithine (R00672, EC 5.1.1.10). Catalysed by amino-acid racemase: AWL63_19380.
* D-Phenylalanine => Phenylpyruvate. D-Phenylalanine + H2O + Quinone <=> Phenylpyruvate + Ammonia + Hydroquinone (R01374, EC 1.4.5.1). Catalysed by D-amino-acid dehydrogenase: AWL63_17690.
* L-Cysteine <=> D-Cysteine (R00903, EC 5.1.1.10). Catalysed by amino-acid racemase: AWL63_19380.
* LL-2,6-Diaminoheptanedioate <=> meso-2,6-Diaminoheptanedioate (R02735, EC 5.1.1.7). Catalysed by diaminopimelate epimerase: AWL63_05425, AWL63_20305.
* meso-2,6-Diaminoheptanedioate => L-Lysine. meso-2,6-Diaminoheptanedioate <=> L-Lysine + CO2 (R00451, EC 4.1.1.20). Catalysed by diaminopimelate decarboxylase: AWL63_02685, AWL63_16995.
* L-Lysine <=> D-Lysine (R00460, EC 5.1.1.10). Catalysed by amino-acid racemase: AWL63_19380.
